AGORA2 Citrobacter amalonaticus YG6: CoA synthesis
Organism: Citrobacter amalonaticus YG6
11 reactions and 10 genes.

1. 3-methyl-2-oxobutanoate hydroxymethyltransferase, EC 2.1.2.11
   3-methyl-2-oxobutanoate + Water + 5,10-Methylenetetrahydrofolate → 2-Dehydropantoate + 5,6,7,8-Tetrahydrofolate  (cytosol)
   Genes: Citrobacter_amalonaticus_YG6__.RAST.CDS.3616

2. 2 dehydropantoate 2 reductase, EC 1.1.1.169
   2-Dehydropantoate + proton + Nicotinamide adenine dinucleotide phosphate - reduced ⇌ Nicotinamide adenine dinucleotide phosphate + (R)-Pantoate  (cytosol)
   Genes: Citrobacter_amalonaticus_YG6__.RAST.CDS.1565 or Citrobacter_amalonaticus_YG6__.RAST.CDS.1828

3. pantothenate synthase, EC 6.3.2.1
   beta-alanine + ATP + (R)-Pantoate → AMP + proton + (R)-Pantothenate + Diphosphate  (cytosol)
   Genes: Citrobacter_amalonaticus_YG6__.RAST.CDS.3615

4. Pantothenate Kinase, EC 2.7.1.33
   ATP + (R)-Pantothenate → D-4-Phosphopantothenate + ADP + proton  (cytosol)
   Genes: Citrobacter_amalonaticus_YG6__.RAST.CDS.3056

5. Phosphopantothenate-Cysteine Ligase, EC 6.3.2.-, 6.3.2.5
   D-4-Phosphopantothenate + ATP + L-cysteine → N-((R)-4-Phosphopantothenoyl)-L-cysteine + AMP + proton + Diphosphate  (cytosol)
   Genes: Citrobacter_amalonaticus_YG6__.RAST.CDS.644

6. Phosphopantothenoylcysteine Decarboxylase, EC 4.1.1.36
   N-((R)-4-Phosphopantothenoyl)-L-cysteine + proton → Carbon dioxide + Pantetheine 4-phosphate  (cytosol)
   Genes: Citrobacter_amalonaticus_YG6__.RAST.CDS.644 and Citrobacter_amalonaticus_YG6__.RAST.CDS.644

7. Phosphopantetheine Adenylyltransferase (Ec 2.7.7.3)
   ATP + proton + Pantetheine 4-phosphate → Dephospho-CoA + Diphosphate  (cytosol)
   Genes: Citrobacter_amalonaticus_YG6__.RAST.CDS.649

8. Dephospho Coenzyme A Kinase, EC 2.7.1.24
   ATP + Dephospho-CoA → ADP + Coenzyme A + proton  (cytosol)
   Genes: Citrobacter_amalonaticus_YG6__.RAST.CDS.3576

9. (R)-4-Phosphopantothenate:L-Cysteine Ligase Ec:6.3.2.5
   D-4-Phosphopantothenate + CTP + L-cysteine → N-((R)-4-Phosphopantothenoyl)-L-cysteine + CMP + proton + Diphosphate  (cytosol)
   Genes: Citrobacter_amalonaticus_YG6__.RAST.CDS.644

10. acyl-carrier protein synthase, EC 2.7.8.7
   apoprotein + Coenzyme A → acyl carrier protein + proton + adenosine 3,5-bismonophosphate(4-)  (cytosol)
   Genes: Citrobacter_amalonaticus_YG6__.RAST.CDS.3915

11. [acyl-carrier-protein] phosphodiesterase, EC 3.1.4.14
   acyl carrier protein + Water → apoprotein + proton + Pantetheine 4-phosphate  (cytosol)
   Genes: Citrobacter_amalonaticus_YG6__.RAST.CDS.1802

Genes: Citrobacter_amalonaticus_YG6__.RAST.CDS.3915, Citrobacter_amalonaticus_YG6__.RAST.CDS.1802, Citrobacter_amalonaticus_YG6__.RAST.CDS.3576, Citrobacter_amalonaticus_YG6__.RAST.CDS.1565, Citrobacter_amalonaticus_YG6__.RAST.CDS.1828, Citrobacter_amalonaticus_YG6__.RAST.CDS.3616, Citrobacter_amalonaticus_YG6__.RAST.CDS.3615, Citrobacter_amalonaticus_YG6__.RAST.CDS.3056, Citrobacter_amalonaticus_YG6__.RAST.CDS.644, Citrobacter_amalonaticus_YG6__.RAST.CDS.649